EMBL GEMs Celeribacter halophilus CGMCC 1 8891: Reactions with no subsystem
Organism: Celeribacter halophilus CGMCC 1 8891
15 reactions and 14 genes.

1. Alcohol dehydrogenase (propanol), EC 1.1.1.202
   Nicotinamide adenine dinucleotide + 1-Propanol <=> H+ + Nicotinamide adenine dinucleotide - reduced + Propanal  (cytosol)
   Genes: LX82_RS14120 [WP_066598702_1] or LX82_RS04640 [WP_066608092_1]

2. Arsenate reductase (thioredoxin), EC 1.20.4.4
   Arsenate + Reduced thioredoxin => Arsenite + H2O + Oxidized thioredoxin  (cytosol)
   Genes: LX82_RS11350 [WP_066605002_1]

3. Glutaredoxin reductase, EC 1.8.4.2
   Glutaredoxin (oxidized) + 2 Reduced glutathione => Glutaredoxin (reduced) + Oxidized glutathione  (cytosol)
   Genes: WP_066606471.1 or grxC [WP_066608497_1]

4. SCYSSL
   2 Reduced glutathione + S-Sulfo-L-cysteine <=> L-Cysteine + Oxidized glutathione + H+ + Sulfite  (cytosol)

5. Biomass reaction
   0.000215957 10-Formyltetrahydrofolate + 0.497466 L-Alanine + 0.000215957 S-Adenosyl-L-methionine + 0.286451 L-Arginine + 0.233442 L-Asparagine + 0.233442 L-Aspartate + 52.4155 ATP + 0.00504062 Calcium + 0.00504062 Chloride + 0.000557809 Coenzyme A + 9.68419e-05 Co2+ + 0.129292 CTP + 0.000686609 Cu2+ + 0.0886878 L-Cysteine + 0.0253397 DATP + 0.0261638 DCTP + 0.0261638 DGTP + 0.0253397 DTTP + 0.000215957 Flavin adenine dinucleotide oxidized + 0.00650293 Fe2+ + 0.00756142 Fe3+ + 0.254849 L-Glutamine + 0.254849 L-Glutamate + 0.59329 Glycine + 0.208303 GTP + 47.0666 H2O + 0.0917461 L-Histidine + 0.281354 L-Isoleucine + 0.189029 Potassium + 0.436303 L-Leucine + 0.332324 L-Lysine + 0.148832 L-Methionine + 0.00840103 Magnesium + 0.000215957 5,10-Methylenetetrahydrofolate + 0.000669178 Mn2+ + 9.68419e-05 Menaquinol 8 + 0.00177318 Nicotinamide adenine dinucleotide + 0.000432883 Nicotinamide adenine dinucleotide phosphate + 0.179414 L-Phenylalanine + 0.214074 L-Proline + 0.000215957 Pyridoxal 5'-phosphate + 0.000215957 Riboflavin + 0.208977 L-Serine + 0.004201 Sulfate + 0.000215957 5,6,7,8-Tetrahydrofolate + 0.000215957 Thiamine diphosphate + 0.245675 L-Threonine + 0.0550478 L-Tryptophan + 0.133541 L-Tyrosine + 0.0968419 Undecaprenyl-diphospho-N-acetylmuramoyl-(N-acetylglucosamine)-L-ala-D-glu-meso-2,6-diaminopimeloyl-D-ala-D-ala + 0.139553 UTP + 0.409798 L-Valine + 0.000330231 Zinc => 52.2462 ADP + 52.2462 H+ + 52.242 Phosphate + 0.749462 Diphosphate  (cytosol)

6. 3 hydroxyacyl CoA dehydrogenase  acetoacetyl CoA
   Acetoacetyl-CoA + H+ + Nicotinamide adenine dinucleotide - reduced <=> Nicotinamide adenine dinucleotide + S 3 Hydroxybutyryl CoA  (cytosol)
   Genes: LX82_RS08275 [WP_066604665_1]

7. 3 hydroxyacyl CoA dehydratase  3 hydroxybutanoyl CoA
   S 3 Hydroxybutyryl CoA <=> Crotonoyl-CoA + H2O  (cytosol)

8. Hydroxymethylglutaryl CoA synthase (ir), EC 2.3.3.10
   Acetoacetyl-CoA + Acetyl-CoA + H2O => Coenzyme A + H+ + Hydroxymethylglutaryl CoA  (cytosol)

9. HOPNTAL3, EC 4.1.3.39
   4-Hydroxy-2-oxopentanoate => Acetaldehyde + Pyruvate  (cytosol)
   Genes: dmpG [WP_066608926_1]

10. IMP cyclohydrolase, EC 3.5.4.10
   5-Formamido-1-(5-phospho-D-ribosyl)imidazole-4-carboxamide => H2O + IMP  (cytosol)
   Genes: purH [WP_066608396_1]

11. Acetohydroxy acid isomeroreductase, EC 1.1.1.86
   (S)-2-Acetolactate + H+ + Nicotinamide adenine dinucleotide phosphate - reduced => (R)-2,3-Dihydroxy-3-methylbutanoate + Nicotinamide adenine dinucleotide phosphate  (cytosol)
   Genes: ilvC [WP_066603401_1]

12. NADH oxidase, EC 1.6.3.3
   H+ + Nicotinamide adenine dinucleotide - reduced + O2 => Hydrogen peroxide + Nicotinamide adenine dinucleotide  (cytosol)
   Genes: LX82_RS17940 [WP_066598792_1] and LX82_RS17935 [WP_066598794_1]

13. Phosphoglycerate kinase
   3-Phospho-D-glyceroyl phosphate + ADP <=> 3-Phospho-D-glycerate + ATP  (cytosol)
   Genes: LX82_RS11750 [WP_066604833_1]

14. Phosphoglycerate mutase, EC 5.4.2.12
   3-Phospho-D-glycerate <=> D-Glycerate 2-phosphate  (cytosol)
   Genes: LX82_RS09295 [WP_066606858_1]

15. Xylose isomerase, EC 5.3.1.5
   D-Fructose => D-Glucose  (cytosol)
   Genes: xylA [WP_066601326_1]